PI3K/AKT Signaling

Organism: Canis familiaris
Source: Reactome R-CFA-1257604; GO: positive regulation of phosphatidylinositol 3-kinase/protein kinase B signal transduction (GO:0051897)

Inferred computationally, by protein orthology, from the curated human pathway; names of forms and residue numbers follow that pathway's proteins.

Parent pathway: Intracellular signaling by second messengers
Contains the pathways:
- Negative regulation of the PI3K/AKT network
- PTEN Regulation

Evidence (PubMed): 17604717

Steps, following the curated links (steps without a link are placed after those that make their inputs):

Step 1. RAC1,RAC2,RHOG activate PI3K
Inputs: RAC1:GTP,RAC2:GTP,RHOG:GTP [plasma membrane] + PI3K alpha [cytosol]
Outputs: RAC1:GTP,RAC2:GTP,RHOG:GTP:PI3K alpha [plasma membrane]
Where:
  RAC1:GTP,RAC2:GTP,RHOG:GTP = any of RAC1:GTP, RAC2:GTP, RHOG:GTP
  RAC1:GTP = complex of RAC1, GTP
  RAC2:GTP = complex of Homologues of RAC2, GTP
  Homologues of RAC2 = any of RAC2, RAC3
  RHOG:GTP = complex of RHOG, GTP
  PI3K alpha = complex of PIK3CA, PI3K-regulatory subunits
  PI3K-regulatory subunits = any of PIK3R1, PIK3R2, PIK3R3 (LOC100856339)
  RAC1:GTP,RAC2:GTP,RHOG:GTP:PI3K alpha = complex of RAC1:GTP,RAC2:GTP,RHOG:GTP, PI3K alpha
Evidence (PubMed): 11803464, 7744773, 8645157, 7627555
Leads to: step 2
Leads on, in another pathway, to: PI3K alpha, beta, gamma convert PIP2 to PIP3 (in GPVI-mediated activation cascade)

Step 2. PI3K phosphorylates PIP2 to PIP3
Inputs: ATP [cytosol] + PIP2 [plasma membrane]
Outputs: PIP3 [plasma membrane] + ADP [cytosol]
Enzyme or catalyst: Activator:PI3K [plasma membrane], 1-phosphatidylinositol-4,5-bisphosphate 3-kinase activity (EC 2.7.1.153)
Positive regulators: IL33:IL1RL1:IL1RAP-1:MYD88 dimer:IRAK1,IRAK4,TRAF6 [plasma membrane]
Where:
  PIP2 = 1-phosphatidyl-1D-myo-inositol 4,5-bisphosphate(5-)
  PIP3 = 1-phosphatidyl-1D-myo-inositol 3,4,5-trisphosphate(7-)
  Activator:PI3K = any of PI3K:p-KIT:sSCF dimer:p-KIT, CD28:PI3K, PDGF:Phospho-PDGF receptor dimer:PI3K, PI3K bound to TRAT, Phospho-IRS1/2:PI3K(p85:p110), EGF:p-EGFR:p-ERBB2:GRB2:GAB1:PI3K, NRG1/2:p-ERBB3:p-ERBB2:PI3K, NRGs/EGFLs:p-ERBB4cyt1:p-ERBB2:PI3K, PI3K:p-ERBB4cyt1, EGF-like ligands:p-6Y-EGFR:GRB2:p-5Y-GAB1:PI3K, CD19 Signalosome, BCAP Signalosome, ICOS:PI3K, Activated FGFR1:p-FRS2:GRB2:GAB1:PI3K, Activated FGFR2:p-FRS2:GRB2:GAB1:PI3K, Activated FGFR3:p-FRS2:GRB2:GAB1:PI3K, Activated FGFR4:p-FRS2:GRB2:GAB1:PI3K, Activated FGFR1:p-FRS2:p-PTPN11:GRB2:GAB1:PI3K, Activated FGFR2:p-FRS2:p-PTPN11:GRB2:GAB1:PI3K, Activated FGFR3:p-FRS2:p-PTPN11:GRB2:GAB1:PI3K, HGF:p-4Y-MET:p-5Y-GAB1, HGF:p-4Y-MET:GRB2-1:p-5Y-GAB1:PI3K, ESRs:STRN:ESTG:MyrG-pY419 SRC:PI3K alpha, RAC1:GTP,RAC2:GTP,RHOG:GTP:PI3K alpha, Active FLT3:GRB2:p-Y GAB2:PI3K, BDNF,NTF4:p-5Y-NTRK2:GRB2:GAB1:PIK3CA:PIK3R1, NTF3:p-5Y-NTRK3 homodimer:PI3K
  PI3K:p-KIT:sSCF dimer:p-KIT = complex of PI3K alpha, p-7Y-KIT:sSCF dimer:p-7Y-KIT
  p-7Y-KIT:sSCF dimer:p-7Y-KIT = complex of sSCF dimer, 2 p-7Y-KIT
  sSCF dimer = complex of 2 KITLG(26-190)
  p-7Y-KIT: with O4'-phospho-L-tyrosine at 568, O4'-phospho-L-tyrosine at 570, O4'-phospho-L-tyrosine at 703, O4'-phospho-L-tyrosine at 721, O4'-phospho-L-tyrosine at 730, O4'-phospho-L-tyrosine at 823, O4'-phospho-L-tyrosine at 936
  CD28:PI3K = complex of Class 1A PI3Ks, phospho CD28:B7-1/B7-2
  Class 1A PI3Ks = any of PI3K gamma, PI3K delta, PI3K alpha, PI3K beta
  PI3K gamma = complex of PI3-kinase gamma, regulatory subunit, PIK3CG
  PI3-kinase gamma, regulatory subunit = any of PIK3R5, PIK3R6
  PI3K delta = complex of PI3K-regulatory subunits, PIK3CD
  PI3K beta = complex of PI3K-regulatory subunits, PIK3CB
  phospho CD28:B7-1/B7-2 = complex of B7-1 homodimer/ B7-2, Phospho CD28 homodimer, 2 FYN,LCK
  B7-1 homodimer/ B7-2 = any of CD80 dimer, CD86
  CD80 dimer = complex of 2 CD80
  Phospho CD28 homodimer = complex of 2 phospho-CD28
  phospho-CD28: with O4'-phospho-L-tyrosine at 191
  FYN,LCK = any of FYN, LCK
  PDGF:Phospho-PDGF receptor dimer:PI3K = complex of PI3K, PDGF:Phospho-PDGF receptor dimer
  PI3K = complex of PI3K-catalytic subunit, PI3K-regulatory subunit
  PI3K-catalytic subunit = any of PIK3CA, PIK3CB
  PI3K-regulatory subunit = any of PIK3R1, PIK3R2
  PDGF:Phospho-PDGF receptor dimer = complex of Phospho- PDGF receptor dimer, Active PDGF dimers (AA, AB, BB)
  Phospho- PDGF receptor dimer = any of Phospho-alpha receptor homodimer, Phospho-alpha-Phospho-beta receptor heterodimer, Phospho-beta receptor homodimer
  Phospho-alpha receptor homodimer = complex of 2 p-11Y-PDGFRA
  p-11Y-PDGFRA: with O4'-phospho-L-tyrosine at 1018, O4'-phospho-L-tyrosine at 572, O4'-phospho-L-tyrosine at 574, O4'-phospho-L-tyrosine at 720, O4'-phospho-L-tyrosine at 731, O4'-phospho-L-tyrosine at 742, O4'-phospho-L-tyrosine at 754, O4'-phospho-L-tyrosine at 762, O4'-phospho-L-tyrosine at 768, O4'-phospho-L-tyrosine at 988, O4'-phospho-L-tyrosine at 849
  Phospho-alpha-Phospho-beta receptor heterodimer = complex of p-11Y-PDGFRA, p-12Y-PDGFRB
  p-12Y-PDGFRB: with O4'-phospho-L-tyrosine at 1009, O4'-phospho-L-tyrosine at 1021, O4'-phospho-L-tyrosine at 579, O4'-phospho-L-tyrosine at 581, O4'-phospho-L-tyrosine at 716, O4'-phospho-L-tyrosine at 740, O4'-phospho-L-tyrosine at 751, O4'-phospho-L-tyrosine at 763, O4'-phospho-L-tyrosine at 771, O4'-phospho-L-tyrosine at 775, O4'-phospho-L-tyrosine at 778, O4'-phospho-L-tyrosine at 857
  Phospho-beta receptor homodimer = complex of 2 p-12Y-PDGFRB
  Active PDGF dimers (AA, AB, BB) = any of active PDGF-AA dimer, active PDGF-BB dimer, PDGF A/B heterodimer
  active PDGF-AA dimer = complex of 2 PDGFA-1
  active PDGF-BB dimer = complex of 2 PDGFB (82-190)
  PDGF A/B heterodimer = complex of PDGFB (82-190), PDGFA-2
  PI3K bound to TRAT = complex of PI3K, phospho-TRAT1
  phospho-TRAT1: with O4'-phospho-L-tyrosine at 63, O4'-phospho-L-tyrosine at 79, O4'-phospho-L-tyrosine at 110
  Phospho-IRS1/2:PI3K(p85:p110) = complex of PI3K, Phospho-IRS1/2 (by TRKA)
  Phospho-IRS1/2 (by TRKA) = any of p-Y-IRS1, p-Y-IRS2
  p-Y-IRS1: with O4'-phospho-L-tyrosine
  p-Y-IRS2: with O4'-phospho-L-tyrosine
  EGF:p-EGFR:p-ERBB2:GRB2:GAB1:PI3K = complex of PIK3CA, EGF:p-EGFR:p-ERBB2:GRB2:GAB1:PIK3R1
  EGF:p-EGFR:p-ERBB2:GRB2:GAB1:PIK3R1 = complex of EGF:p-EGFR:p-ERBB2:GRB2:GAB1, PIK3R1
  EGF:p-EGFR:p-ERBB2:GRB2:GAB1 = complex of GRB2:GAB1, Phosphorylated ERBB2:EGFR heterodimers
  GRB2:GAB1 = complex of GAB1, GRB2-1
  Phosphorylated ERBB2:EGFR heterodimers = any of EGF:p-6Y-EGFR:p-6Y,Y1112-ERBB2, EGF:p-6Y-EGFR:p-7Y,Y1112-ERBB2
  EGF:p-6Y-EGFR:p-6Y,Y1112-ERBB2 = complex of EGF:p-6Y-EGFR, phospho-ERBB2 {O4'-phospho-L-tyrosine at 1023, O4'-phospho-L-tyrosine at 1112, O4'-phospho-L-tyrosine at 1139, O4'-phospho-L-tyrosine at 1196, O4'-phospho-L-tyrosine at 1221, O4'-phospho-L-tyrosine at 1222, O4'-phospho-L-tyrosine at 1248}
  EGF:p-6Y-EGFR = complex of EGF(971-1023), p-6Y-EGFR
  p-6Y-EGFR: with O4'-phospho-L-tyrosine at 1016, O4'-phospho-L-tyrosine at 1069, O4'-phospho-L-tyrosine at 1092, O4'-phospho-L-tyrosine at 1110, O4'-phospho-L-tyrosine at 1172, O4'-phospho-L-tyrosine at 1197
  EGF:p-6Y-EGFR:p-7Y,Y1112-ERBB2 = complex of EGF:p-6Y-EGFR, phospho-ERBB2 {O4'-phospho-L-tyrosine at 1023, O4'-phospho-L-tyrosine at 1112, O4'-phospho-L-tyrosine at 1139, O4'-phospho-L-tyrosine at 1196, O4'-phospho-L-tyrosine at 1221, O4'-phospho-L-tyrosine at 1222, O4'-phospho-L-tyrosine at 1248, O4'-phospho-L-tyrosine at 877}
  NRG1/2:p-ERBB3:p-ERBB2:PI3K = complex of PIK3CA, NRG1/2:p-ERBB3:p-ERBB2:PIK3R1
  NRG1/2:p-ERBB3:p-ERBB2:PIK3R1 = complex of Phosphorylated ERBB2:ERBB3 heterodimers, PIK3R1
  Phosphorylated ERBB2:ERBB3 heterodimers = any of NRG1/2:p-10Y-ERBB3:p-Y-ERBB2, NRG1/2:p-10Y-ERBB3:p-Y,877-ERBB2
  NRG1/2:p-10Y-ERBB3:p-Y-ERBB2 = complex of NRG1/2:p-10Y-ERBB3, p-Y-ERBB2
  NRG1/2:p-10Y-ERBB3 = complex of p-10Y-ERBB3-1, NRG1/2
  p-10Y-ERBB3-1: with O4'-phospho-L-tyrosine at 1328, O4'-phospho-L-tyrosine at 1054, O4'-phospho-L-tyrosine at 1197, O4'-phospho-L-tyrosine at 1199, O4'-phospho-L-tyrosine at 1222, O4'-phospho-L-tyrosine at 1224, O4'-phospho-L-tyrosine at 1260, O4'-phospho-L-tyrosine at 1262, O4'-phospho-L-tyrosine at 1276, O4'-phospho-L-tyrosine at 1289
  NRG1/2 = any of NRG2, NRG1
  p-Y-ERBB2: with O4'-phospho-L-tyrosine
  NRG1/2:p-10Y-ERBB3:p-Y,877-ERBB2 = complex of NRG1/2:p-10Y-ERBB3, phospho-ERBB2 {O4'-phospho-L-tyrosine, O4'-phospho-L-tyrosine at 877}
  NRGs/EGFLs:p-ERBB4cyt1:p-ERBB2:PI3K = complex of Phosphorylated ERBB2:ERBB4cyt1 heterodimers, PIK3CA:PIK3R1
  Phosphorylated ERBB2:ERBB4cyt1 heterodimers = any of NRGs/EGFLs:p-ERBB4cyt1:p-6Y-ERBB2, NRGs/EGFLs:p-ERBB4cyt1:p-7Y-ERBB2
  NRGs/EGFLs:p-ERBB4cyt1:p-6Y-ERBB2 = complex of NRGs/EGF-like ligands:p-ERBB4cyt1, p-6Y-ERBB2
  NRGs/EGF-like ligands:p-ERBB4cyt1 = complex of NRGs/EGF-like ligands, phospho-ERBB4(26-1308) {O4'-phospho-L-tyrosine at 1056, O4'-phospho-L-tyrosine at 1188, O4'-phospho-L-tyrosine at 1242}
  NRGs/EGF-like ligands = any of EGF-like growth factors, NRG1/2/3/4
  EGF-like growth factors = any of BTC(32-111), EREG(63-108), HBEGF(63-148)
  NRG1/2/3/4 = any of NRG1, NRG2, NRG3
  p-6Y-ERBB2: with O4'-phospho-L-tyrosine at 1023, O4'-phospho-L-tyrosine at 1139, O4'-phospho-L-tyrosine at 1196, O4'-phospho-L-tyrosine at 1221, O4'-phospho-L-tyrosine at 1222, O4'-phospho-L-tyrosine at 1248
  NRGs/EGFLs:p-ERBB4cyt1:p-7Y-ERBB2 = complex of NRGs/EGF-like ligands:p-ERBB4cyt1, p-7Y-ERBB2
  p-7Y-ERBB2: with O4'-phospho-L-tyrosine at 1023, O4'-phospho-L-tyrosine at 1139, O4'-phospho-L-tyrosine at 1196, O4'-phospho-L-tyrosine at 1221, O4'-phospho-L-tyrosine at 1222, O4'-phospho-L-tyrosine at 1248, O4'-phospho-L-tyrosine at 877
  PIK3CA:PIK3R1 = complex of PIK3CA, PIK3R1
  PI3K:p-ERBB4cyt1 = complex of p-ERBB4cyt1 homodimers, PIK3CA:PIK3R1
  p-ERBB4cyt1 homodimers = any of p-ERBB4jmAcyt1, p-ERBB4jmBcyt1
  p-ERBB4jmAcyt1 = complex of 2 NRGs/EGF-like ligands:p-ERBB4cyt1
  p-ERBB4jmBcyt1 = complex of 2 NRGs/EGF-like ligands:P-ERBB4jmBcyt1
  NRGs/EGF-like ligands:P-ERBB4jmBcyt1 = complex of NRGs/EGF-like ligands, phospho-ERBB4(26-1298) {O4'-phospho-L-tyrosine at 1046, O4'-phospho-L-tyrosine at 1178, O4'-phospho-L-tyrosine at 1232}
  EGF-like ligands:p-6Y-EGFR:GRB2:p-5Y-GAB1:PI3K = complex of EGF-like ligands:p-6Y-EGFR:GRB2:p-5Y-GAB1, PIK3CA:PIK3R1
  EGF-like ligands:p-6Y-EGFR:GRB2:p-5Y-GAB1 = complex of EGF-like ligands:p-6Y EGFR dimer, GRB2:p-5Y-GAB1,GRB2:p-5Y-GAB1:PIP3
  EGF-like ligands:p-6Y EGFR dimer = complex of 2 EGF-like ligands, 2 p-6Y-EGFR
  EGF-like ligands = any of EGF(971-1023), TGFA(40-89), AREG(101-187), EPGN(23-154), BTC(32-111), EREG(63-108), HBEGF(63-148)
  GRB2:p-5Y-GAB1,GRB2:p-5Y-GAB1:PIP3 = any of GRB2:Phospho-GAB1, GRB2:p-5Y-GAB1:PIP3
  GRB2:Phospho-GAB1 = complex of p-5Y-GAB1, GRB2-1
  p-5Y-GAB1: with O4'-phospho-L-tyrosine at 627, O4'-phospho-L-tyrosine at 659, O4'-phospho-L-tyrosine at 447, O4'-phospho-L-tyrosine at 472, O4'-phospho-L-tyrosine at 589
  GRB2:p-5Y-GAB1:PIP3 = complex of PIP3, GRB2:Phospho-GAB1
  CD19 Signalosome = complex of p-6Y-CD19, GRB2-1, PIK3CD:PIK3R1, VAV1
  p-6Y-CD19: with O4'-phospho-L-tyrosine at 348, O4'-phospho-L-tyrosine at 378, O4'-phospho-L-tyrosine at 409, O4'-phospho-L-tyrosine at 439, O4'-phospho-L-tyrosine at 500, O4'-phospho-L-tyrosine at 531
  PIK3CD:PIK3R1 = complex of PIK3CD, PIK3R1
  BCAP Signalosome = complex of phospho-PIK3AP1, PIK3CD:PIK3R1
  phospho-PIK3AP1: with O4'-phospho-L-tyrosine at 263, O4'-phospho-L-tyrosine at 419, O4'-phospho-L-tyrosine at 444, O4'-phospho-L-tyrosine at 459
  ICOS:PI3K = complex of Class 1A PI3Ks, phospho-ICOS
  phospho-ICOS: with O4'-phospho-L-tyrosine at 180
  Activated FGFR1:p-FRS2:GRB2:GAB1:PI3K = complex of PIK3CA, Activated FGFR1:p-FRS2:GRB2:GAB1:PIK3R1
  Activated FGFR1:p-FRS2:GRB2:GAB1:PIK3R1 = complex of GRB2:GAB1:PIK3R1, Activated FGFR1:p-FRS2
  GRB2:GAB1:PIK3R1 = complex of GRB2:GAB1, PIK3R1
  Activated FGFR1:p-FRS2 = complex of p-6Y-FRS2(1-508), Activated FGFR1
  p-6Y-FRS2(1-508): with O4'-phospho-L-tyrosine at 436, O4'-phospho-L-tyrosine at 196, O4'-phospho-L-tyrosine at 306, O4'-phospho-L-tyrosine at 349, O4'-phospho-L-tyrosine at 392, O4'-phospho-L-tyrosine at 471
  Activated FGFR1 = any of Activated FGFR1b homodimer, Activated FGFR1c homodimer, Activated FGFR1c bound to FGF23:Klotho
  Activated FGFR1b homodimer = complex of p-8Y-FGFR1b dimer, HS, 2 FGFR1b-binding FGFs
  p-8Y-FGFR1b dimer = complex of 2 p-8Y-FGFR1b (FGFR1)
  p-8Y-FGFR1b (FGFR1): with O4'-phospho-L-tyrosine at 463, O4'-phospho-L-tyrosine at 583, O4'-phospho-L-tyrosine at 585, O4'-phospho-L-tyrosine at 653, O4'-phospho-L-tyrosine at 654, O4'-phospho-L-tyrosine at 730, O4'-phospho-L-tyrosine at 766, O4'-phospho-L-tyrosine at 776
  HS = heparan sulfate
  FGFR1b-binding FGFs = any of FGF1, FGF2(143-288) homologue A0A8I3NHF3, FGF3, FGF10, FGF22
  Activated FGFR1c homodimer = complex of 2 FGFR1c-binding FGFs, HS, 2 p-8Y-FGFR1c (FGFR1)
  FGFR1c-binding FGFs = any of FGF1, FGF2(143-288) homologue A0A8I3NHF3, FGF4, FGF5-1, FGF6, FGF8-1, FGF9, FGF17-1, FGF20, GalNAc-T178-FGF23(25-251)
  GalNAc-T178-FGF23(25-251): with O-(N-acetylamino)galactosyl-L-threonine at 178
  p-8Y-FGFR1c (FGFR1): with O4'-phospho-L-tyrosine at 463, O4'-phospho-L-tyrosine at 583, O4'-phospho-L-tyrosine at 585, O4'-phospho-L-tyrosine at 653, O4'-phospho-L-tyrosine at 654, O4'-phospho-L-tyrosine at 730, O4'-phospho-L-tyrosine at 766, O4'-phospho-L-tyrosine at 776
  Activated FGFR1c bound to FGF23:Klotho = complex of 2 Klotho bound to FGF23, HS, 2 p-8Y-FGFR1c (FGFR1)
  Klotho bound to FGF23 = complex of Klotho homodimer, FGF23(25-251)
  Klotho homodimer = complex of 2 Klotho
  Klotho = any of Membrane-bound Klotho homodimer, Secreted Klotho homodimer
  Membrane-bound Klotho homodimer = complex of 2 KL-1
  Secreted Klotho homodimer = complex of 2 KL-2
  Activated FGFR2:p-FRS2:GRB2:GAB1:PI3K = complex of PIK3CA, Activated FGFR2:p-FRS2:GRB2:GAB1:PIK3R1
  Activated FGFR2:p-FRS2:GRB2:GAB1:PIK3R1 = complex of Activated FGFR2:p-FRS2, GRB2:GAB1:PIK3R1
  Activated FGFR2:p-FRS2 = complex of p-6Y-FRS2(1-508), Activated FGFR2
  Activated FGFR2 = any of Activated FGFR2b homodimer bound to FGF, Activated FGFR2c homodimer bound to FGF
  Activated FGFR2b homodimer bound to FGF = any of Activated FGFR2b long homodimer, Activated FGFR2b short homodimer bound to FGF
  Activated FGFR2b long homodimer = complex of HS, 2 FGFR2b-binding FGFs, 2 p-8Y-FGFR2-3
  FGFR2b-binding FGFs = any of FGF1, FGF3, FGF10, FGF22
  p-8Y-FGFR2-3: with O4'-phospho-L-tyrosine at 467, O4'-phospho-L-tyrosine at 587, O4'-phospho-L-tyrosine at 589, O4'-phospho-L-tyrosine at 657, O4'-phospho-L-tyrosine at 658, O4'-phospho-L-tyrosine at 734, O4'-phospho-L-tyrosine at 770, O4'-phospho-L-tyrosine at 780
  Activated FGFR2b short homodimer bound to FGF = complex of 2 phospho-Phosphorylated Fibroblast growth factor receptor 2b short (FGFR2), HS, 2 FGFR2b-binding FGFs
  phospho-Phosphorylated Fibroblast growth factor receptor 2b short (FGFR2): with O4'-phospho-L-tyrosine at 465, O4'-phospho-L-tyrosine at 585, O4'-phospho-L-tyrosine at 587, O4'-phospho-L-tyrosine at 655, O4'-phospho-L-tyrosine at 656, O4'-phospho-L-tyrosine at 732, O4'-phospho-L-tyrosine at 768, O4'-phospho-L-tyrosine at 777
  Activated FGFR2c homodimer bound to FGF = any of Activated FGFR2c long homodimer, Activated FGFR2c short homodimer bound to FGF
  Activated FGFR2c long homodimer = complex of 2 p-8Y-FGFR2c long (FGFR2), HS, 2 FGFR2c-binding FGFs
  p-8Y-FGFR2c long (FGFR2): with O4'-phospho-L-tyrosine at 466, O4'-phospho-L-tyrosine at 586, O4'-phospho-L-tyrosine at 588, O4'-phospho-L-tyrosine at 656, O4'-phospho-L-tyrosine at 657, O4'-phospho-L-tyrosine at 733, O4'-phospho-L-tyrosine at 769, O4'-phospho-L-tyrosine at 779
  FGFR2c-binding FGFs = any of FGF1, FGF2(143-288) homologue A0A8I3NHF3, FGF4, FGF5-1, FGF6, FGF8-1, FGF9, FGF16, FGF17-1, FGF18, FGF20, GalNAc-T178-FGF23(25-251)
  Activated FGFR2c short homodimer bound to FGF = complex of HS, 2 p-8Y-FGFR2-5, 2 FGFR2c-binding FGFs
  p-8Y-FGFR2-5: with O4'-phospho-L-tyrosine at 464, O4'-phospho-L-tyrosine at 584, O4'-phospho-L-tyrosine at 586, O4'-phospho-L-tyrosine at 654, O4'-phospho-L-tyrosine at 655, O4'-phospho-L-tyrosine at 731, O4'-phospho-L-tyrosine at 767, O4'-phospho-L-tyrosine at 777
  Activated FGFR3:p-FRS2:GRB2:GAB1:PI3K = complex of PIK3CA, Activated FGFR3:p-FRS2:GRB2:GAB1:PIK3R1
  Activated FGFR3:p-FRS2:GRB2:GAB1:PIK3R1 = complex of Activated FGFR3:p-FRS2, GRB2:GAB1:PIK3R1
  Activated FGFR3:p-FRS2 = complex of p-6Y-FRS2(1-508), Activated FGFR3
  Activated FGFR3 = any of Activated FGFR3b homodimer, Activated FGFR3c homodimer
  Activated FGFR3b homodimer = complex of 2 p-6Y-FGFR3b (FGFR3), HS, 2 FGFR3b-binding FGFs
  p-6Y-FGFR3b (FGFR3): with O4'-phospho-L-tyrosine at 579, O4'-phospho-L-tyrosine at 649, O4'-phospho-L-tyrosine at 650, O4'-phospho-L-tyrosine at 726, O4'-phospho-L-tyrosine at 762, O4'-phospho-L-tyrosine at 772
  FGFR3b-binding FGFs = any of FGF1, FGF8-1, FGF9, FGF17-1, FGF18, FGF20
  Activated FGFR3c homodimer = complex of 2 p-6Y-FGFR3c (FGFR3), HS, 2 FGFR3c-binding FGFs
  p-6Y-FGFR3c (FGFR3): with O4'-phospho-L-tyrosine at 577, O4'-phospho-L-tyrosine at 647, O4'-phospho-L-tyrosine at 648, O4'-phospho-L-tyrosine at 724, O4'-phospho-L-tyrosine at 760, O4'-phospho-L-tyrosine at 770
  FGFR3c-binding FGFs = any of FGF1, FGF2(143-288) homologue A0A8I3NHF3, FGF4, FGF5-1, FGF8-1, FGF9, FGF16, FGF17-1, FGF18, FGF20, GalNAc-T178-FGF23(25-251)
  Activated FGFR4:p-FRS2:GRB2:GAB1:PI3K = complex of PIK3CA, Activated FGFR4:p-FRS2:GRB2:GAB1:PIK3R1
  Activated FGFR4:p-FRS2:GRB2:GAB1:PIK3R1 = complex of GRB2:GAB1:PIK3R1, Activated FGFR4:p-FRS2
  Activated FGFR4:p-FRS2 = complex of p-6Y-FRS2(1-508), Activated FGFR4
  Activated FGFR4 = any of Activated FGFR4 homodimer, Activated FGFR4 bound to FGF19:BetaKlotho
  Activated FGFR4 homodimer = complex of 2 FGFR4-binding FGFs, 2 p-5Y-FGFR4, HS
  FGFR4-binding FGFs = any of FGF1, FGF2(143-288) homologue A0A8I3NHF3, FGF4, FGF6, FGF8-1, FGF9, FGF16, FGF17-1, FGF18, FGF19, FGF20, GalNAc-T178-FGF23(25-251)
  p-5Y-FGFR4: with O4'-phospho-L-tyrosine at 643, O4'-phospho-L-tyrosine at 642, O4'-phospho-L-tyrosine at 719, O4'-phospho-L-tyrosine at 754, O4'-phospho-L-tyrosine at 764
  Activated FGFR4 bound to FGF19:BetaKlotho = complex of 2 p-5Y-FGFR4, 2 KLB, 2 FGF19
  Activated FGFR1:p-FRS2:p-PTPN11:GRB2:GAB1:PI3K = complex of PIK3CA, Activated FGFR:p-FRS2:p-PTPN11:GRB2:GAB1:PIK3R1
  Activated FGFR:p-FRS2:p-PTPN11:GRB2:GAB1:PIK3R1 = complex of Activated FGFR1:p-FRS2:p-PTPN11, GRB2:GAB1:PIK3R1
  Activated FGFR1:p-FRS2:p-PTPN11 = complex of p-Y542,Y580-PTPN11, Activated FGFR1:p-FRS2
  p-Y542,Y580-PTPN11: with O4'-phospho-L-tyrosine at 542, O4'-phospho-L-tyrosine at 580
  Activated FGFR2:p-FRS2:p-PTPN11:GRB2:GAB1:PI3K = complex of PIK3CA, Activated FGFR2:p-FRS2:p-PTPN11:GRB2:GAB1:PIK3R1
  Activated FGFR2:p-FRS2:p-PTPN11:GRB2:GAB1:PIK3R1 = complex of GRB2:GAB1:PIK3R1, Activated FGFR2:p-FRS2:p-PTPN11
  Activated FGFR2:p-FRS2:p-PTPN11 = complex of Activated FGFR2:p-FRS2, p-Y542,Y580-PTPN11
  Activated FGFR3:p-FRS2:p-PTPN11:GRB2:GAB1:PI3K = complex of PIK3CA, Activated FGFR3:p-FRS2:p-PTPN11:GRB2:GAB1:PIK3R1
  Activated FGFR3:p-FRS2:p-PTPN11:GRB2:GAB1:PIK3R1 = complex of Activated FGFR3:p-FRS2:p-PTPN11, GRB2:GAB1:PIK3R1
  Activated FGFR3:p-FRS2:p-PTPN11 = complex of Activated FGFR3:p-FRS2, p-Y542,Y580-PTPN11
  HGF:p-4Y-MET:p-5Y-GAB1, HGF:p-4Y-MET:GRB2-1:p-5Y-GAB1:PI3K = complex of HGF:p-4Y-MET:p-5Y-GAB1, HGF:p-4Y-MET:GRB2-1:p-5Y-GAB1, PIK3CA:PIK3R1
  HGF:p-4Y-MET:p-5Y-GAB1, HGF:p-4Y-MET:GRB2-1:p-5Y-GAB1 = any of HGF:p-4Y-MET dimer:GRB2-1:p-5Y-GAB1, HGF:p-4Y-MET dimer:p-5Y-GAB1
  HGF:p-4Y-MET dimer:GRB2-1:p-5Y-GAB1 = complex of HGF:p-Y1234,Y1235,Y1349,Y1356-MET dimer, p-5Y-GAB1, GRB2-1
  HGF:p-Y1234,Y1235,Y1349,Y1356-MET dimer = complex of 2 HGF dimer:p-Y1234,Y1235,Y1349,Y1356-MET
  HGF dimer:p-Y1234,Y1235,Y1349,Y1356-MET = complex of HGF dimer, p-Y1234,Y1235,Y1349,Y1356-MET
  HGF dimer = complex of HGF(495-728), HGF(32-494)
  p-Y1234,Y1235,Y1349,Y1356-MET: with O4'-phospho-L-tyrosine at 1234, O4'-phospho-L-tyrosine at 1235, O4'-phospho-L-tyrosine at 1349, O4'-phospho-L-tyrosine at 1356
  HGF:p-4Y-MET dimer:p-5Y-GAB1 = complex of HGF:p-Y1234,Y1235,Y1349,Y1356-MET dimer, p-5Y-GAB1
  ESRs:STRN:ESTG:MyrG-pY419 SRC:PI3K alpha = complex of PI3K alpha, ESRs:STRN:ESTG:MyrG-pY419-SRC
  ESRs:STRN:ESTG:MyrG-pY419-SRC = complex of ESRs:STRN:ESTG, phospho-SRC {N-myristoylglycine at 2, O4'-phospho-L-tyrosine at 419}
  ESRs:STRN:ESTG = complex of 2 ESRs, 2 ESTG, 2 STRN
  ESRs = any of ESR1, ESR2
  ESTG = estrogen
  Active FLT3:GRB2:p-Y GAB2:PI3K = complex of PIK3CA, Active FLT3:GRB2:p-Y-GAB2:PIK3R1
  Active FLT3:GRB2:p-Y-GAB2:PIK3R1 = complex of Active FLT3:GRB2:p-Y-GAB2, PIK3R1
  Active FLT3:GRB2:p-Y-GAB2 = complex of p-Y-GAB2, Active FLT3: GRB2
  p-Y-GAB2: with O4'-phospho-L-tyrosine
  Active FLT3: GRB2 = complex of Active FLT3, GRB2-1
  Active FLT3 = complex of FLT3LG dimer, 2 phospho-Autophosphorylated FLT3
  FLT3LG dimer = complex of 2 FLT3LG
  phospho-Autophosphorylated FLT3: with O4'-phospho-L-tyrosine at 589, O4'-phospho-L-tyrosine at 591, O4'-phospho-L-tyrosine at 599, O4'-phospho-L-tyrosine at 768, O4'-phospho-L-tyrosine at 955, O4'-phospho-L-tyrosine at 969
  BDNF,NTF4:p-5Y-NTRK2:GRB2:GAB1:PIK3CA:PIK3R1 = complex of GRB2:GAB1, BDNF,NTF4:p-5Y-NTRK2, PIK3CA:PIK3R1
  BDNF,NTF4:p-5Y-NTRK2 = any of BDNF:p-5Y-NTRK2 homodimer, NTF4:p-5Y-NTRK2 homodimer
  BDNF:p-5Y-NTRK2 homodimer = complex of p-5Y-NTRK2, BDNF:p-5Y-NTRK2
  p-5Y-NTRK2: with O4'-phospho-L-tyrosine at 516, O4'-phospho-L-tyrosine at 702, O4'-phospho-L-tyrosine at 706, O4'-phospho-L-tyrosine at 707, O4'-phospho-L-tyrosine at 817
  BDNF:p-5Y-NTRK2 = complex of p-5Y-NTRK2, BDNF homodimer
  BDNF homodimer = complex of 2 BDNF
  NTF4:p-5Y-NTRK2 homodimer = complex of p-5Y-NTRK2, NTF4:p-5Y-NTRK2
  NTF4:p-5Y-NTRK2 = complex of p-5Y-NTRK2, NTF4 homodimer
  NTF4 homodimer = complex of 2 NTF4
  NTF3:p-5Y-NTRK3 homodimer:PI3K = complex of NTF3:p-5Y-NTRK3 homodimer, PIK3CA:PIK3R1
  NTF3:p-5Y-NTRK3 homodimer = complex of 2 p-5Y-NTRK3, NTF3 homodimer
  p-5Y-NTRK3: with O4'-phospho-L-tyrosine at 516, O4'-phospho-L-tyrosine at 705, O4'-phospho-L-tyrosine at 709, O4'-phospho-L-tyrosine at 710, O4'-phospho-L-tyrosine at 834
  NTF3 homodimer = complex of 2 NTF3
  IL33:IL1RL1:IL1RAP-1:MYD88 dimer:IRAK1,IRAK4,TRAF6 = complex of IRAK1, IL33:IL1RL1:IL1RAP-1:MYD88 dimer, TRAF6, IRAK4
  IL33:IL1RL1:IL1RAP-1:MYD88 dimer = complex of IL33:IL1RL1:IL1RAP-1, MYD88 dimer
  IL33:IL1RL1:IL1RAP-1 = complex of IL1RL1:IL33, IL1RAP-1
  IL1RL1:IL33 = complex of Ghost homologue of IL1RL1, IL33
  MYD88 dimer = complex of 2 MYD88
Evidence (PubMed): 15526160, 9739761, 8621607, 11520784, 15059917, 15863030, 10648629, 2466336, 7543144, 16612002, 9687533, 11353842, 1381348, 10722704, 16483568, 1374684, 12660731, 19805105, 12670391, 21827948, 19411071
Follows, from another pathway: PI3K binds to EGF:EGFR:GRB2:GAB1 (in GAB1 signalosome); Activated FGFR1:p-FRS2:GRB2:GAB1:PI3KR1 binds PIK3CA (in PI-3K cascade:FGFR1); Activated FGFR1:p-FRS2:p-PPTN11:GRB2:GAB1:PIK3R1 binds PIK3CA (in PI-3K cascade:FGFR1); Activated FGFR2:p-FRS2:GRB2:GAB1:PI3KR1 binds PIK3CA (in PI-3K cascade:FGFR2); Activated FGFR2:p-FRS2:p-PPTN11:GRB2:GAB1:PIK3R1 binds PIK3CA (in PI-3K cascade:FGFR2); Activated FGFR3:p-FRS2:GRB2:GAB1:PI3KR1 binds PIK3CA (in PI-3K cascade:FGFR3); Activated FGFR3:p-FRS2:p-PPTN11:GRB2:GAB1:PIK3R1 binds PIK3CA (in PI-3K cascade:FGFR3); Activated FGFR4:p-FRS2:GRB2:GAB1:PI3KR1 binds PIK3CA (in PI-3K cascade:FGFR4); Activated FGFR4:p-FRS2:p-PPTN11:GRB2:GAB1:PIK3R1binds PIK3CA (in PI-3K cascade:FGFR4); Active IRS recruits PI3K to the plasma membrane and activates it (in PI3K/AKT activation); PI3-kinase binds to the active receptor (in Downstream signal transduction); Direct recruitment of PI3K to p-KIT (in Signaling by SCF-KIT); Binding of PI3K to ERBB2:p-ERBB3 heterodimer (in PI3K events in ERBB2 signaling); Binding of PI3K to p-ERBB2:p-ERBB4 CYT-1 heterodimers (in PI3K events in ERBB2 signaling); Binding of PI3K to GRB2:GAB1 in complex with phosphorylated heterodimer of ERBB2 and EGFR (in PI3K events in ERBB2 signaling); Binding of p85 subunit of PI3K (PIK3R1) to p-ERBB4cyt1 homodimers (in PI3K events in ERBB4 signaling); PI4P is phosphorylated to PI(4,5)P2 by PIP5K1A-C at the plasma membrane (in PI5P, PP2A and IER3 Regulate PI3K/AKT Signaling); PI5P is phosphorylated to PI(4,5)P2 by PIP4K2 dimers at the plasma membrane (in PI5P, PP2A and IER3 Regulate PI3K/AKT Signaling); Recruitment of PI3K to plasma membrane (in Downstream TCR signaling); PI3K binds ICOS (in ICOS co-stimulation)
Leads to: step 3
Leads on, in another pathway, to: PTEN dephosphorylates PIP3 (in Negative regulation of the PI3K/AKT network)

Step 3. PIP3 recruits PDPK1 to the membrane
Inputs: PIP3 [plasma membrane] + PDPK1 [cytosol]
Outputs: PDPK1:PIP3 [plasma membrane]
Where:
  PDPK1:PIP3 = complex of PIP3, PDPK1
Evidence (PubMed): 9895304
Follows, from another pathway: PI3K alpha, beta, gamma convert PIP2 to PIP3 (in GPVI-mediated activation cascade); PI3K produces PIP3 and other phosphatidyl inositides (in PI3K/AKT activation); VEGFA dimer:p-6Y-VEGFR2 dimer:PI3K phosphorylates PIP2 to PIP3 (in VEGFA-VEGFR2 Pathway); G beta:gamma activated PI3Kgamma converts PIP2 to PIP3 (in G beta:gamma signalling through PI3Kgamma); PI3K bound to TRAT1 phosphorylates PIP2 to PIP3 (in Downstream TCR signaling); CD28 bound PI3K phosphorylates PIP2 to PIP3 (in CD28 dependent PI3K/Akt signaling); BCAP Signalosome phosphorylates PI(4,5)P2 forming PI(3,4,5)P3 (in Antigen activates B Cell Receptor (BCR) leading to generation of second messengers); CD19 Signalosome phosphorylates PI(4,5)P2 forming PI(3,4,5)P3 (in Antigen activates B Cell Receptor (BCR) leading to generation of second messengers)

Step 4. mTORC2 phosphorylates SGK1
Inputs: SGK1 + ATP
Outputs: phospho-SGK1 {O-phospho-L-serine at 422} + ADP
Location: cytosol
Enzyme or catalyst: mTORC2:PIP3 [plasma membrane], protein serine/threonine kinase activity (active unit: MTOR) (EC 2.7.11.-)
Where:
  mTORC2:PIP3 = complex of RICTOR, MTOR, MAPKAP1:PIP3, MLST8, PRR5
  MAPKAP1:PIP3 = complex of PIP3, MAPKAP1
Evidence (PubMed): 20338997, 18925875
Leads to: step 5

Step 5. PDPK1 phosphorylates SGK1
Inputs: phospho-SGK1 {O-phospho-L-serine at 422} + ATP
Outputs: phospho-SGK1 {O-phospho-L-serine at 422, O-phospho-L-threonine at 256} + ADP
Location: cytosol
Enzyme or catalyst: PDPK1:PIP3 [plasma membrane], protein serine/threonine kinase activity (EC 2.7.11.-)
Evidence (PubMed): 10191262
Leads on, in another pathway, to: SGK1 phosphorylates MDM2 (in Regulation of TP53 Degradation)

Step 6. PDPK1 binds PIP2
Inputs: PDPK1 [cytosol] + PIP2 [plasma membrane]
Outputs: PDPK1:PIP2 [plasma membrane]
Where:
  PDPK1:PIP2 = complex of PDPK1, PIP2
Evidence (PubMed): 9895304

Participating genes (sub-pathways included) (211): A0A8I3NHF3, A0A8I3NUE4, A0A8I3P6M7, A0A8I3PFZ3, A0A8I3PJW0, A0A8I3Q0G1, ADRM1, AREG, BDNF, BIRC4, BTC, CBX2, CBX4, CBX6, CBX8, CD19, CD28, CD80, CD86, CHD3, CHD4, COMMD3, CSNK2A1, CSNK2A2, CSNK2B, EED, EGF, EGFR, EPGN, ERBB2, ERBB3, ERBB4, EREG, ESR1, ESR2, EZH2, FGF1, FGF10, FGF16, FGF17, FGF18, FGF19, FGF20, FGF22, FGF23, FGF3, FGF4, FGF5, FGF6, FGF8, FGF9, FGFR1, FGFR2, FGFR3, FGFR4, FLT3, FLT3LG, FRK, FRS2, FYN, GAB1, GAB2, GATAD2A, GATAD2B, GRB2, HBEGF, HDAC1, HDAC2, HGF, ICOS, IER3, IL1RAP, IL33, INS, INSR, IRAK1, IRAK4, IRS1, IRS2, KIT, KITLG, KL, KLB, LAMTOR1, LAMTOR2, LAMTOR3, LAMTOR4, LAMTOR5, LCK, LOC100686569, LOC100856339, MAF1, MAPK1, MAPK3, MAPKAP1, MBD3, MECOM, MET, MKRN1, MLST8, MTA2, MTOR, MYD88, NEDD4, NRG1, NRG2, NRG3, NTF3, NTF4, NTRK2, NTRK3, OTUD3, PDGFA, PDGFB, PDGFRA, PDGFRB, PDPK1, PHC1, PHC2, PHC3, PIK3AP1, PIK3CA, PIK3CB, PIK3CD, PIK3CG, PIK3R1, PIK3R2, PIK3R5, PIK3R6, PIP4K2A, PIP4K2B, PIP4K2C, PIP5K1A, PIP5K1B, PIP5K1C, PML, PPP2CA, PPP2CB, PPP2R1A, PPP2R1B, PPP2R5A, PPP2R5B, PPP2R5C, PPP2R5D, PPP2R5E, PREX2, PRR5, PSMA1, PSMA2, PSMA3, PSMA4, PSMA5, PSMA7, PSMB1, PSMB2, PSMB3, PSMB5, PSMB6, PSMB7, PSMC1, PSMC2, PSMC3, PSMC4, PSMC5, PSMC6, PSMD1, PSMD11, PSMD12, PSMD13, PSMD2, PSMD3, PSMD6, PSMD7, PSMD8, PTEN, PTPN11, RAC1, RAC2, RAC3, RHEB, RHOG, RICTOR, RING1, RNF146, RNF2, RPS27A, RPTOR, RRAGA, RRAGB, RRAGC, RRAGD, SALL4, SCMH1, SGK1, SLC38A9, SRC, STRN, STUB1, SUZ12, TEDC1, TGFA, TNKS, TNKS2, TRAF6, TRAT1, TRIM27, UBA52, USP13, USP7, VAV1, WWP2